Ubiquinone biosynthesis in Thioalbus denitrificans

Class: Cofactor biosynthesis. Proteins placed by automatic annotation (unreviewed entries).

Member: chorismate lyase (EC 4.1.3.40). Genes: ubiC (DFQ59_103302, A0A369CHL0)
  chorismate = 4-hydroxybenzoate + pyruvate [RHEA:16505]
Member: 4-hydroxybenzoate polyprenyltransferase (EC 2.5.1.39). Genes: ubiA (DFQ59_103301, A0A369CCB1)
  all-trans-octaprenyl diphosphate + 4-hydroxybenzoate = 4-hydroxy-3-(all-trans-octaprenyl)benzoate + diphosphate [RHEA:27782]
Member: 2-methoxy-6-polyprenyl-1,4-benzoquinol methylase (EC 2.1.1.201); demethylmenaquinone methyltransferase (EC 2.1.1.163). Genes: ubiE (DFQ59_101279, A0A369CHD4)
  a 2-methoxy-6-(all-trans-polyprenyl)benzene-1,4-diol + S-adenosyl-L-methionine = a 5-methoxy-2-methyl-3-(all-trans-polyprenyl)benzene-1,4-diol + S-adenosyl-L-homocysteine + H(+) [RHEA:28286]
  a 2-demethylmenaquinol + S-adenosyl-L-methionine = a menaquinol + S-adenosyl-L-homocysteine + H(+) [RHEA:42640]
Member: 4-hydroxy-3-polyprenylbenzoate decarboxylase (EC 4.1.1.98). Genes: ubiD (DFQ59_11021, A0A369BYB4)
  a 4-hydroxy-3-(all-trans-polyprenyl)benzoate + H(+) = a 2-(all-trans-polyprenyl)phenol + CO2 [RHEA:41680]
Member: 3-demethylubiquinol 3-O-methyltransferase (EC 2.1.1.64); 2-polyprenyl-6-hydroxyphenol methylase (EC 2.1.1.222). Genes: ubiG (DFQ59_101845, A0A369CHI9)
  a 3-demethylubiquinol + S-adenosyl-L-methionine = a ubiquinol + S-adenosyl-L-homocysteine + H(+) [RHEA:44380]
  a 3-(all-trans-polyprenyl)benzene-1,2-diol + S-adenosyl-L-methionine = a 2-methoxy-6-(all-trans-polyprenyl)phenol + S-adenosyl-L-homocysteine + H(+) [RHEA:31411]
Member: 3-demethoxyubiquinol 3-hydroxylase (EC 1.14.99.60). Genes: coq7 (DFQ59_101378, A0A369CGN4)
  a 5-methoxy-2-methyl-3-(all-trans-polyprenyl)benzene-1,4-diol + AH2 + O2 = a 3-demethylubiquinol + A + H2O [RHEA:50908]
Other members. Genes: DFQ59_11641 (A0A369BUS2), DFQ59_11642 (A0A369BW14), ubiJ (DFQ59_101280, A0A369CFY5), ubiT (DFQ59_101391, A0A369CG93), ubiV (DFQ59_101389, A0A369CGA6), ubiK (DFQ59_10118, A0A369CGN1), ubiU (DFQ59_101388, A0A369CGP9), ubiB (DFQ59_101281, A0A369CH11)
